Glyoxylate and dicarboxylate metabolism - Cedecea davisae
KEGG pathway cdav00630
Organism: Cedecea davisae (Prokaryotes > Bacteria > Enterobacteria > Cedecea)
Derived from the reference map by orthology, which does not show that the pathway is active here.
Only part of this genome's gene assignments is listed here.
Class: Metabolism > Carbohydrate metabolism

Glyoxylate cycle (module M00012, complete in this genome)
Step 1: Acetyl-CoA + Oxaloacetate <=> Citrate. Reaction R00351.
Step 2: Citrate <=> cis-Aconitate. Citrate <=> cis-Aconitate + H2O (R01325, EC 4.2.1.3). Catalysed by aconitate hydratase 2 / 2-methylisocitrate dehydratase: acnB (ACG1VR_19160).
Step 3: cis-Aconitate <=> Isocitrate. Isocitrate <=> cis-Aconitate + H2O (R01900, EC 4.2.1.3). Catalysed by aconitate hydratase 2 / 2-methylisocitrate dehydratase: acnB.
Step 4: Isocitrate => Glyoxylate. Isocitrate <=> Succinate + Glyoxylate (R00479, EC 4.1.3.1). Catalysed by isocitrate/methylisocitrate lyase: aceA (ACG1VR_21665).
Step 5: Acetyl-CoA + Glyoxylate => (S)-Malate. Reaction R00472 or R00473 then R10612.
Step 6: (S)-Malate <=> Oxaloacetate. Reaction R00342.

Further reactions
Hydrogen peroxide => Oxygen. 2 Hydrogen peroxide <=> Oxygen + 2 H2O (R00009, EC 1.11.1.6). Catalysed by catalase: katA (ACG1VR_06985).
Glycine => Ammonia. Glycine + Tetrahydrofolate + NAD+ <=> 5,10-Methylenetetrahydrofolate + Ammonia + CO2 + NADH + H+ (R01221, EC 1.4.1.27). Catalysed by dihydrolipoyl dehydrogenase: lpdA (ACG1VR_19165); glycine cleavage system T protein (aminomethyltransferase): gcvT (ACG1VR_03405); glycine cleavage system H protein: gcvH (ACG1VR_03410).
L-Glutamate => L-Glutamine. ATP + L-Glutamate + Ammonia <=> ADP + Orthophosphate + L-Glutamine (R00253, EC 6.3.1.2). Catalysed by glutamine synthetase: glnA (ACG1VR_22795).
Acetate => Acetyl-CoA. ATP + Acetate + CoA <=> AMP + Diphosphate + Acetyl-CoA (R00235, EC 6.2.1.1). Catalysed by acetyl-CoA synthetase: acs (ACG1VR_21360).
4-Hydroxy-2-oxoglutarate <=> Pyruvate + Glyoxylate (R00470, EC 4.1.3.42). Catalysed by 2-dehydro-3-deoxyphosphogluconate aldolase / (4S)-4-hydroxy-2-oxoglutarate aldolase: kdgA (ACG1VR_09325).
N-Formylderivatives => Formate. 10-Formyltetrahydrofolate + H2O <=> Formate + Tetrahydrofolate (R00944, EC 3.5.1.10). Catalysed by formyltetrahydrofolate deformylase: purU (ACG1VR_10220).

Modules complete in this genome
Glyoxylate cycle (M00012)
